Thiamine diphosphate biosynthesis in Candidatus Nitrosopumilus sediminis

Class: Cofactor biosynthesis. Proteins placed by automatic annotation (unreviewed entries).

Sub-pathway: thiamine diphosphate from thiamine phosphate
Step 1 of 1: thiamine-phosphate kinase (EC 2.7.4.16). Genes: thiL (NSED_07960, K0BD91)
  thiamine phosphate + ATP = thiamine diphosphate + ADP [RHEA:15913]

Not placed at a step:
Member: sulfide-dependent adenosine diphosphate thiazole synthase (EC 2.4.2.59). Genes: thi4 (NSED_03435, K0B8L1)
  hydrogen sulfide + glycine + NAD(+) = ADP-5-ethyl-4-methylthiazole-2-carboxylate + nicotinamide + 3 H2O + H(+) [RHEA:55704]
